A KEGG organism pathway
Organism: Aeromicrobium duanguangcaii (Prokaryotes > Bacteria > Actinomycetota > Aeromicrobium)
The steps and any description are KEGG's general ones. This genome's genes are matched to them by orthology.
Only part of this genome's gene assignments is listed here.

Genes
  prcA (NP095_08305): proteasome alpha subunit [K03432; EC 3.4.25.1]
  prcB (NP095_08310): proteasome beta subunit [K03433; EC 3.4.25.1]
  arc (NP095_08330): proteasome-associated ATPase [K13527]

The pathway described above: Proteasome - Aeromicrobium duanguangcaii
KEGG pathway adb03050
Class: Genetic Information Processing > Folding, sorting and degradation

The proteasome is a protein-destroying apparatus involved in many essential cellular functions, such as regulation of cell cycle, cell differentiation, signal transduction pathways, antigen processing for appropriate immune responses, stress signaling, inflammatory responses, and apoptosis. It is capable of degrading a variety of cellular proteins in a rapid and timely fashion and most substrate proteins are modified by ubiquitin before their degradation by the proteasome. The proteasome is a large protein complex consisting of a proteolytic core called the 20S particle and ancillary factors that regulate its activity in various ways. The most common form is the 26S proteasome containing one 20S core particle and two 19S regulatory particles that enable the proteasome to degrade ubiquitinated proteins by an ATP-dependent mechanism. Another form is the immunoproteasome containing two 11S regulatory particles, PA28 alpha and PA28 beta, which are induced by interferon gamma under the conditions of intensified immune response. Other regulatory particles include PA28 gamma and PA200. Although PA28 gamma also belongs to a family of activators of the 20S proteasome, it is localized within the nucleus and forms a homoheptamer. PA28 gamma has been implicated in the regulation of cell cycle progression and apoptosis. PA200 has been identified as a large nuclear protein that stimulates proteasomal hydrolysis of peptides.
